(S)-3-hydroxy-3-methylglutaryl-CoA degradation in Caenorhabditis brenneri

Class: Metabolic intermediate metabolism. Proteins placed by automatic annotation (unreviewed entries).

Sub-pathway: acetoacetate from (S)-3-hydroxy-3-methylglutaryl-CoA
Step 1 of 1: hydroxymethylglutaryl-CoA lyase (EC 4.1.3.4). Genes: CAEBREN_20663 (G0MNT0), CAEBREN_06924 (G0PFE4)
  (3S)-3-hydroxy-3-methylglutaryl-CoA = acetoacetate + acetyl-CoA [RHEA:24404]
